A KEGG organism pathway
Organism: Chryseobacterium daecheongense (Prokaryotes > Bacteria > Bacteroidota > Chryseobacterium)
Genes are placed on KEGG's reference pathway by orthology. The organism may not use every step.

Reaction sequence 1 (genes listed for only part of it)
Step 1: Acetyl-CoA => Pyruvate. Reaction R01196 or R10866. No gene is listed for this step.
Step 2: Pyruvate => Phosphoenolpyruvate. Reaction R00199 or R00206. No gene is listed for this step.
Step 3: Phosphoenolpyruvate => Oxaloacetate. Orthophosphate + Oxaloacetate <=> H2O + Phosphoenolpyruvate + CO2 (R00345, EC 4.1.1.31). Catalysed by phosphoenolpyruvate carboxylase: MUU74_15535.
Step 4: Oxaloacetate => (S)-Malate. (S)-Malate + NAD+ <=> Oxaloacetate + NADH + H+ (R00342, EC 1.1.1.37). Catalysed by malate dehydrogenase: MUU74_09830.
Step 5: (S)-Malate <=> Fumarate. (S)-Malate <=> Fumarate + H2O (R01082, EC 4.2.1.2). Catalysed by fumarate hydratase, class II: fumC (MUU74_05970).
Step 6: Fumarate <=> Succinate. Quinone + Succinate <=> Hydroquinone + Fumarate (R02164, EC 1.3.5.1). Catalysed by succinate dehydrogenase flavoprotein subunit: MUU74_07375; succinate dehydrogenase iron-sulfur subunit: MUU74_07380; succinate dehydrogenase cytochrome b subunit: MUU74_07370, MUU74_14270.
Step 7: Succinate => Succinyl-CoA. ATP + Succinate + CoA <=> ADP + Orthophosphate + Succinyl-CoA (R00405, EC 6.2.1.5). Catalysed by succinyl-CoA synthetase alpha subunit: sucD (MUU74_09560); succinyl-CoA synthetase beta subunit: sucC (MUU74_08305).
Step 8: Succinyl-CoA => 2-Oxoglutarate. Reaction R01197. No gene is listed for this step.
Step 9: 2-Oxoglutarate => Isocitrate. Isocitrate + NADP+ <=> 2-Oxoglutarate + CO2 + NADPH + H+ (R00267, EC 1.1.1.42). Catalysed by isocitrate dehydrogenase: MUU74_11730.
Step 10: Isocitrate => cis-Aconitate. Isocitrate <=> cis-Aconitate + H2O (R01900, EC 4.2.1.3). Catalysed by aconitate hydratase 2 / 2-methylisocitrate dehydratase: MUU74_06320; aconitate hydratase A / 2-methylisocitrate dehydratase: MUU74_06315.
Step 11: cis-Aconitate => Citrate. Citrate <=> cis-Aconitate + H2O (R01325, EC 4.2.1.3). Catalysed by aconitate hydratase 2 / 2-methylisocitrate dehydratase: MUU74_06320; aconitate hydratase A / 2-methylisocitrate dehydratase: MUU74_06315.
Step 12: Citrate => (3S)-Citryl-CoA. Reaction R01322. No gene is listed for this step.
Step 13: (3S)-Citryl-CoA => Oxaloacetate + Acetyl-CoA. Reaction R00354. No gene is listed for this step.

Further reactions
- Acetyl-CoA => Malonyl-CoA. ATP + Acetyl-CoA + HCO3- <=> ADP + Orthophosphate + Malonyl-CoA (R00742, EC 6.4.1.2). Catalysed by acetyl-CoA carboxylase, biotin carboxylase subunit: accC (MUU74_07075); acetyl-CoA carboxylase carboxyl transferase subunit alpha: MUU74_07015; acetyl-CoA carboxylase carboxyl transferase subunit beta: accD (MUU74_04840); acetyl-CoA carboxylase biotin carboxyl carrier protein: accB (MUU74_07080).
- (S)-Methylmalonyl-CoA => (R)-Methylmalonyl-CoA. (R)-Methylmalonyl-CoA <=> (S)-Methylmalonyl-CoA (R02765, EC 5.1.99.1). Catalysed by methylmalonyl-CoA/ethylmalonyl-CoA epimerase: mce (MUU74_01640).
- (R)-Methylmalonyl-CoA <=> Succinyl-CoA (R00833, EC 5.4.99.2). Catalysed by methylmalonyl-CoA mutase: scpA (MUU74_06005), MUU74_12870.
- Acetoacetyl-CoA => Acetyl-CoA. 2 Acetyl-CoA <=> CoA + Acetoacetyl-CoA (R00238, EC 2.3.1.9). Catalysed by acetyl-CoA C-acetyltransferase: MUU74_04090, MUU74_12960.
- 10-Formyltetrahydrofolate => 5,10-Methenyltetrahydrofolate. 5,10-Methenyltetrahydrofolate + H2O <=> 10-Formyltetrahydrofolate + H+ (R01655, EC 3.5.4.9). Catalysed by methylenetetrahydrofolate dehydrogenase (NADP+) / methenyltetrahydrofolate cyclohydrolase: MUU74_06100.
- 5,10-Methenyltetrahydrofolate => 5,10-Methylenetetrahydrofolate. 5,10-Methylenetetrahydrofolate + NADP+ <=> 5,10-Methenyltetrahydrofolate + NADPH (R01220, EC 1.5.1.5). Catalysed by methylenetetrahydrofolate dehydrogenase (NADP+) / methenyltetrahydrofolate cyclohydrolase: MUU74_06100.
- 5,10-Methylenetetrahydrofolate => 5-Methyltetrahydrofolate. 5-Methyltetrahydrofolate + NAD+ <=> 5,10-Methylenetetrahydrofolate + NADH + H+ (R07168, EC 1.5.1.54). Catalysed by methylenetetrahydrofolate reductase (NADH): metF (MUU74_02755).
- Acetate => Acetyl-CoA. ATP + Acetate + CoA <=> AMP + Diphosphate + Acetyl-CoA (R00235, EC 6.2.1.1). Catalysed by acetyl-CoA synthetase: acs (MUU74_15390).

Name of this pathway: Carbon fixation pathways in prokaryotes - Chryseobacterium daecheongense
KEGG pathway cdae00720
Class: Metabolism > Energy metabolism
